Gut microbiome atlas model msp_0246: Biosynthesis of unsaturated fatty acids
Organism: Tyzzerella nexilis (metagenomic species pangenome msp_0246)
6 reactions.
The model file names no subsystems; reactions are grouped by the subsystem or pathway that their identifiers have in BiGG, VMH, KEGG or MetaCyc, so a group may be only a fragment of its pathway.

1. rxn07573, EC 1.1.1.-
   NADPH + H+ + 3-Oxostearoyl-CoA -> NADP + 3-Hydroxystearoyl-CoA  (cytosol)

2. fatty-acid-CoA thioesterase (octadecanoate), EC 3.1.2.2
   H2O + strcoa -> CoA + H+ + ocdca  (cytosol)

3. Oleoyl-CoA hydrolase, EC 3.1.2.2
   H2O + Oleoyl-CoA -> CoA + H+ + Oleate  (cytosol)

4. Linoleoyl-CoA hydrolase, EC 3.1.2.2
   H2O + Linoleoyl-CoA -> CoA + H+ + Linoleate  (cytosol)

5. rxn11713, EC 3.1.2.2
   H2O + alpha-Linolenoyl-CoA -> CoA + H+ + Linolenate  (cytosol)

6. rxn11716, EC 3.1.2.2
   H2O + gamma-Linolenoyl-CoA -> CoA + H+ + Gamolenic acid  (cytosol)